# Chloroalkane and chloroalkene degradation - Pseudoleptotrichia goodfellowii
KEGG pathway lgo00625
Organism: Pseudoleptotrichia goodfellowii (Prokaryotes > Bacteria > Fusobacteriota > Pseudoleptotrichia)
Genes are placed on KEGG's reference pathway by orthology. The organism may not use every step.
Class: Metabolism > Xenobiotics biodegradation and metabolism

Reactions
* Chloroacetaldehyde => Chloroacetic acid. Chloroacetaldehyde + NAD+ + H2O <=> Chloroacetic acid + NADH + H+ (R05286, EC 1.2.1.3). Catalysed by aldehyde dehydrogenase (NAD+): JCM16774_1208.
* Chloroacetic acid => Glycolate. Chloroacetic acid + H2O <=> Glycolate + Hydrochloric acid (R05287, EC 3.8.1.2). Catalysed by 2-haloacid dehalogenase: JCM16774_1506.
* trans-3-Chloro-2-propene-1-ol => trans-3-Chloroallyl aldehyde. trans-3-Chloro-2-propene-1-ol + NAD+ <=> trans-3-Chloroallyl aldehyde + NADH + H+ (R05233, EC 1.1.1.1). Catalysed by acetaldehyde dehydrogenase / alcohol dehydrogenase: JCM16774_2092; alcohol dehydrogenase, propanol-preferring: JCM16774_1483.
* trans-3-Chloroallyl aldehyde => trans-3-Chloroacrylic acid. trans-3-Chloroallyl aldehyde + H2O <=> trans-3-Chloroacrylic acid + 2 H+ (R05237, EC 1.2.1.3). Catalysed by aldehyde dehydrogenase (NAD+): JCM16774_1208.
* cis-3-Chloro-2-propene-1-ol => cis-3-Chloroallyl aldehyde. cis-3-Chloro-2-propene-1-ol + NAD+ <=> cis-3-Chloroallyl aldehyde + NADH + H+ (R05234, EC 1.1.1.1). Catalysed by acetaldehyde dehydrogenase / alcohol dehydrogenase: JCM16774_2092; alcohol dehydrogenase, propanol-preferring: JCM16774_1483.
* cis-3-Chloroallyl aldehyde => cis-3-Chloroacrylic acid. cis-3-Chloroallyl aldehyde + H2O <=> cis-3-Chloroacrylic acid + 2 H+ (R05238, EC 1.2.1.3). Catalysed by aldehyde dehydrogenase (NAD+): JCM16774_1208.
